Malonyl-CoA biosynthesis in Neiella litorisoli

Class: Lipid metabolism. Proteins placed by automatic annotation (unreviewed entries).

Sub-pathway: malonyl-CoA from acetyl-CoA
Step 1 of 1: biotin carboxylase (EC 6.3.4.14). Genes: accC (IC617_00295, A0A8J6UKV0)
  N(6)-biotinyl-L-lysyl-[protein] + hydrogencarbonate + ATP = N(6)-carboxybiotinyl-L-lysyl-[protein] + ADP + phosphate + H(+) [RHEA:13501]
Step 1 of 1: acetyl-CoA carboxytransferase (EC 2.1.3.15). Genes: accA (IC617_07865, A0A8J6QUQ1), accD (IC617_12660, A0A8J6UGK2)
  N(6)-carboxybiotinyl-L-lysyl-[protein] + acetyl-CoA = N(6)-biotinyl-L-lysyl-[protein] + malonyl-CoA [RHEA:54728]
